AGORA2 Selenomonas sp F0473: genome-scale metabolic model of Selenomonas sp F0473 (version 2.01)
AGORA2 reconstructs the metabolism of human-associated microbes: drafts from KBase/ModelSEED refined with the DEMETER pipeline (Heinken et al. 2023, PMID 36658342).

The model has 1033 reactions, 978 metabolites and 466 genes. Metabolites by compartment: cytosol 778, extracellular space 100, periplasm 100.

Subsystems (reactions, genes):
- Transport, periplasmatic: 206, 0
- Exchange/demand reaction: 108, 104
- Glycerophospholipid metabolism: 90, 8
- Fatty acid synthesis: 87, 6
- Nucleotide interconversion: 37, 16
- Lipopolysaccharide biosynthesis: 30, 14
- Cell wall biosynthesis: 28, 16
- Vitamin B12 metabolism: 23, 13
- Glycolysis/gluconeogenesis: 23, 23
- Valine, leucine, and isoleucine metabolism: 20, 11
- Citric acid cycle: 18, 19
- Folate metabolism: 18, 11
- Methionine and cysteine metabolism: 18, 14
- Peptide metabolism: 18, 3
- Pyruvate metabolism: 16, 13
- Terpenoid backbone biosynthesis: 14, 7
- Ubiquinone and other terpenoid-quinone biosynthesis: 13, 0
- Pyrimidine synthesis: 13, 14
- Reactions with no subsystem: 13, 4
- Arginine and proline metabolism: 12, 13
- Glycine, serine, alanine, and threonine metabolism: 12, 18
- Pentose phosphate pathway: 12, 16
- Vitamin B6 metabolism: 11, 6
- Purine synthesis: 11, 10
- Vitamin B2 metabolism: 11, 8
- Phenylalanine metabolism: 11, 12
- NAD metabolism: 10, 7
- Aminosugar metabolism: 9, 10
- Fructose and mannose metabolism: 9, 14
- CoA synthesis: 8, 6
- Tryptophan metabolism: 8, 7
- Glyoxylate and dicarboxylate metabolism: 8, 6
- Purine catabolism: 7, 3
- Starch and sucrose metabolism: 7, 4
- Pyrimidine catabolism: 7, 5
- Urea cycle: 6, 5
- Alanine and aspartate metabolism: 6, 6
- Thiamine metabolism: 6, 5
- Heme synthesis: 5, 7
- Glutamate metabolism: 5, 5
- Propanoate metabolism: 5, 3
- Nucleotide salvage pathway: 4, 4
- Biotin metabolism: 4, 4
- Lysine metabolism: 4, 4
- Cholesterol metabolism: 4, 3
- Galactose metabolism: 4, 6
- Beta-alanine metabolism: 3, 1
- Fatty acid oxidation: 3, 4
- Tyrosine metabolism: 3, 3
- Pentose and glucuronate interconversions: 2, 2
- Glutathione metabolism: 2, 3
- Nucleotide sugar metabolism: 2, 2
- tRNA Charging: 2, 2
- Histidine metabolism: 2, 3
- Unassigned: 2, 3
- Carbon fixation pathways in prokaryotes: 1, 1
- Phosphonate and phosphinate metabolism: 1, 1
- Benzoate degradation: 1, 1
- Drug metabolism: 1, 1
- Tetrahydrobiopterin metabolism: 1, 2
- Miscellaneous: 1, 1
- Butanoate metabolism: 1, 1
- Nitrogen metabolism: 1, 2
- Oxidative phosphorylation: 1, 1
- Plant polysaccharide degradation: 1, 1
- ROS detoxification: 1, 1
- Others: 1, 1
- Sulfur metabolism: 1, 2